ethylene biosynthesis I (plants)

Organism: Salvia miltiorrhiza Bunge
Source: RedsageCyc enzyme list, placed on PMN pathways by enzyme name (computationally predicted pathway/genome database)

Identifier: ETHYL-PWY
Synonyms: ethene biosynthesis from methionine
Pathway class: Ethene Biosynthesis
Evidence in the reference record: experimental
References: PMID 19947911

Summary (from the reference record of this pathway):
General Information: Bacteria, fungi, and plants produce ethylene. In plants, ethylene is an important hormone that regulates plant growth and development. It is well-known as a fruit-ripening hormone and is biologically active in trace amounts. Ethylene also plays a general role as a growth inhibitor in promoting leaf and flower senescence and abscission. In plants, methionine is the only known precursor of ethylene biosynthesis. Ethylene is synthesized from methionine through intermediates S-adenosyl-methionine (SAM) and aminocyclopropane-carboxylate (ACC). Ethylene synthesis can be induced by environmental stress and other plant growth hormones such as auxin. Its production and action can be inhibited by specific ethylene inhibitors such as silver and high concentration of CO2.

Reaction steps:
1. ATP + L-methionine + H2O => S-adenosyl-L-methionine + phosphate + diphosphate (EC 2.5.1.6; S-ADENMETSYN-RXN)
   enzyme: methionine adenosyltransferase, encoded by SMIL_00025630, SMIL_00026525, SMIL_00025698, SMIL_00013403, SMIL_00021664, SMIL_00012177
2. S-adenosyl-L-methionine => H+ + S-methyl-5'-thioadenosine + 1-aminocyclopropane-1-carboxylate (EC 4.4.1.14; 4.4.1.14-RXN)
   enzyme: 1-aminocyclopropane-1-carboxylate synthase, encoded by SMIL_00005589, SMIL_00029035, SMIL_00026023, SMIL_00025160, SMIL_00016914, SMIL_00001931, SMIL_00027936, SMIL_00004100, SMIL_00016370, SMIL_00002852, SMIL_00016658
3. H+ + L-ascorbate + 1-aminocyclopropane-1-carboxylate + dioxygen => 2 H2O + ethene + dehydroascorbate + hydrogen cyanide + CO2 (EC 1.14.17.4; ETHYL-RXN)
   enzyme: 1-aminocyclopropane-1-carboxylate oxidase, encoded by SMIL_00025860, SMIL_00026896, SMIL_00022092, SMIL_00005576, SMIL_00022446, SMIL_00005410, SMIL_00011070, SMIL_00011064, SMIL_00007557

Genes (26): SMIL_00025630, SMIL_00026525, SMIL_00025698, SMIL_00013403, SMIL_00021664, SMIL_00012177, SMIL_00005589, SMIL_00029035, SMIL_00026023, SMIL_00025160, SMIL_00016914, SMIL_00001931, SMIL_00027936, SMIL_00004100, SMIL_00016370, SMIL_00002852, SMIL_00016658, SMIL_00025860, SMIL_00026896, SMIL_00022092, SMIL_00005576, SMIL_00022446, SMIL_00005410, SMIL_00011070, SMIL_00011064, SMIL_00007557
